L-methionine biosynthesis via de novo pathway in Amphibacillus xylanus NBRC 15112

Class: Amino-acid biosynthesis. Proteins placed by automatic annotation (unreviewed entries).

Sub-pathway: L-homoserine from L-aspartate
Step 1 of 3: aspartate kinase (EC 2.7.2.4). Genes: AXY_11850 (K0J2D0), dapG (AXY_14460, K0J7L5)
  L-aspartate + ATP = 4-phospho-L-aspartate + ADP [RHEA:23776]
Step 2 of 3: aspartate-semialdehyde dehydrogenase (EC 1.2.1.11). Genes: asd (AXY_14470, K0IYN7)
  L-aspartate 4-semialdehyde + phosphate + NADP(+) = 4-phospho-L-aspartate + NADPH + H(+) [RHEA:24284]
Step 3 of 3: homoserine dehydrogenase (EC 1.1.1.3). Genes: hom (AXY_08400, K0J1G7)
  L-homoserine + NADP(+) = L-aspartate 4-semialdehyde + NADPH + H(+) [RHEA:15761]

Sub-pathway: L-methionine from L-homocysteine (MetE route)
Step 1 of 1: 5-methyltetrahydropteroyltriglutamate--homocysteine S-methyltransferase (EC 2.1.1.14). Genes: metE (AXY_08310, K0J6Y3)
  5-methyltetrahydropteroyltri-L-glutamate + L-homocysteine = tetrahydropteroyltri-L-glutamate + L-methionine [RHEA:21196]

Sub-pathway: O-acetyl-L-homoserine from L-homoserine
Step 1 of 1: homoserine O-acetyltransferase (EC 2.3.1.31). Genes: metA (AXY_16750, K0J3R7)
  L-homoserine + acetyl-CoA = O-acetyl-L-homoserine + CoA [RHEA:13701]
